FMN biosynthesis in Secundilactobacillus silagincola

Class: Cofactor biosynthesis. Proteins placed by automatic annotation (unreviewed entries).

Sub-pathway: FMN from riboflavin (ATP route)
Step 1 of 1: riboflavin kinase (EC 2.7.1.26); FAD synthase (EC 2.7.7.2). Genes: ribF (IWT5_01450, A0A1Z5J318)
  riboflavin + ATP = FMN + ADP + H(+) [RHEA:14357]
  FMN + ATP + H(+) = FAD + diphosphate [RHEA:17237]
